MapMan bin: Coenzyme metabolism > tetrapyrrol biosynthesis > siroheme biosynthesis > uroporphyrinogen III methyltransferase
Species: Zoysia japonica ssp. nagirizaki
Database: MapMan bin assignment (PLAZA 5.0)
Identifier: 7.12.3.1
Parent bin: Coenzyme metabolism > tetrapyrrol biosynthesis > siroheme biosynthesis

Genes assigned to this bin (1):
- Zjn_sc00133.1.g00630.1.sm.mkhc
